Pantothenate/CoA biosynthesis in Ignavigranum ruoffiae CPL 242382-20

Genome GCF_023195815.2 (Bacilli); 4 of 13 orthologous groups present.

- CoaA, Pantothenate kinase (COG1072; EC 2.7.1.33): M0R79_RS01745 (WP_248416674.1, 297 aa)
  (R)-pantothenate + ATP = (R)-4'-phosphopantothenate + ADP + H(+)
- CoaBC, Phosphopantothenoylcysteine synthetase (COG0452; EC 4.1.1.36;EC 6.3.2.5): M0R79_RS02570 (WP_248416553.1, 403 aa)
  N-[(R)-4-phosphopantothenoyl]-L-cysteine + H(+) = (R)-4'-phosphopantetheine + CO2; (R)-4'-phosphopantothenate + L-cysteine + CTP = N-[(R)-4-phosphopantothenoyl]-L-cysteine + CMP + diphosphate + H(+)
- CoaD, Phosphopantetheine adenylyltransferase (COG0669; EC 2.7.7.3): M0R79_RS03390 (WP_092570307.1, 170 aa)
  (R)-4'-phosphopantetheine + ATP + H(+) = 3'-dephospho-CoA + diphosphate
- CoaE, Dephospho-CoA kinase (COG0237; EC 2.7.1.24): M0R79_RS02755 (WP_248416523.1, 195 aa)
  3'-dephospho-CoA + ATP = ADP + CoA + H(+)
Not found in this genome: PanB (COG0413), PanE (COG1893), PanD (COG0853), GadA (COG0076), PanC (COG0414), aPPS (COG1701), PanK (COG5146), PoK (COG1829), CAB4 (COG1019)
